Regulon: Peaxi162Scf00628g00311 targets (part 3 of 3)
Species: Petunia axillaris
Database: PlantRegMap
Method: promoter scan with the factor's binding motif, no further support

Genes with the motif in their promoter, continued:
Peaxi162Scf00469g00525, Peaxi162Scf00469g00632, Peaxi162Scf00470g00026, Peaxi162Scf00470g00028, Peaxi162Scf00471g00810, Peaxi162Scf00471g01110, Peaxi162Scf00472g00069, Peaxi162Scf00472g00312, Peaxi162Scf00472g00826, Peaxi162Scf00472g00827, Peaxi162Scf00474g00008, Peaxi162Scf00474g00216, Peaxi162Scf00474g00221, Peaxi162Scf00474g00313, Peaxi162Scf00474g00732, Peaxi162Scf00475g00024, Peaxi162Scf00475g00418, Peaxi162Scf00476g00046, Peaxi162Scf00476g00124, Peaxi162Scf00476g00220, Peaxi162Scf00476g00223, Peaxi162Scf00476g00315, Peaxi162Scf00476g00632, Peaxi162Scf00477g00055, Peaxi162Scf00479g00009,
Peaxi162Scf00479g00065, Peaxi162Scf00479g00120, Peaxi162Scf00480g00036, Peaxi162Scf00480g00058, Peaxi162Scf00480g00813, Peaxi162Scf00481g00041, Peaxi162Scf00481g00052, Peaxi162Scf00481g00322, Peaxi162Scf00481g00330, Peaxi162Scf00481g00511, Peaxi162Scf00481g00619, Peaxi162Scf00481g00624, Peaxi162Scf00482g00036, Peaxi162Scf00483g00315, Peaxi162Scf00485g00037, Peaxi162Scf00485g00104, Peaxi162Scf00485g00119, Peaxi162Scf00485g00412, Peaxi162Scf00485g01217, Peaxi162Scf00485g01218, Peaxi162Scf00486g00075, Peaxi162Scf00486g00311, Peaxi162Scf00486g01029, Peaxi162Scf00487g00114, Peaxi162Scf00487g00218,
Peaxi162Scf00488g00042, Peaxi162Scf00488g00063, Peaxi162Scf00489g00021, Peaxi162Scf00489g00025, Peaxi162Scf00489t00002, Peaxi162Scf00490g00028, Peaxi162Scf00490g00310, Peaxi162Scf00493g00002, Peaxi162Scf00493g00016, Peaxi162Scf00495g00010, Peaxi162Scf00495g00036, Peaxi162Scf00495g00119, Peaxi162Scf00495t00031, Peaxi162Scf00496g00075, Peaxi162Scf00496g00077, Peaxi162Scf00496g00111, Peaxi162Scf00496g00814, Peaxi162Scf00496g10012, Peaxi162Scf00497g00076, Peaxi162Scf00498g00122, Peaxi162Scf00498g00723, Peaxi162Scf00500g00115, Peaxi162Scf00500g00714, Peaxi162Scf00501g00011, Peaxi162Scf00501g00326,
Peaxi162Scf00503g00003, Peaxi162Scf00503g00217, Peaxi162Scf00503g00613, Peaxi162Scf00504g00017, Peaxi162Scf00504g00036, Peaxi162Scf00504g00091, Peaxi162Scf00507g00009, Peaxi162Scf00515g00045, Peaxi162Scf00515g00316, Peaxi162Scf00515g00420, Peaxi162Scf00515g00425, Peaxi162Scf00516g00039, Peaxi162Scf00516g00424, Peaxi162Scf00516g00432, Peaxi162Scf00516g00521, Peaxi162Scf00516g00645, Peaxi162Scf00517g00019, Peaxi162Scf00517g00062, Peaxi162Scf00517g00431, Peaxi162Scf00517g00623, Peaxi162Scf00517g00628, Peaxi162Scf00517g00629, Peaxi162Scf00518g00437, Peaxi162Scf00518g00724, Peaxi162Scf00519g00028,
Peaxi162Scf00519g00066, Peaxi162Scf00519g00710, Peaxi162Scf00520g00217, Peaxi162Scf00521g00028, Peaxi162Scf00521g00049, Peaxi162Scf00521g00119, Peaxi162Scf00522g00113, Peaxi162Scf00522g00115, Peaxi162Scf00522g00514, Peaxi162Scf00523g00014, Peaxi162Scf00523g00015, Peaxi162Scf00523g00628, Peaxi162Scf00523g00721, Peaxi162Scf00524g00007, Peaxi162Scf00524g00056, Peaxi162Scf00525g00058, Peaxi162Scf00525g00079, Peaxi162Scf00525g00618, Peaxi162Scf00527g00016, Peaxi162Scf00527g00017, Peaxi162Scf00527g00311, Peaxi162Scf00527g00714, Peaxi162Scf00527g00718, Peaxi162Scf00528g00825, Peaxi162Scf00529g00011,
Peaxi162Scf00529g00814, Peaxi162Scf00530g00218, Peaxi162Scf00530g00221, Peaxi162Scf00530g00824, Peaxi162Scf00531g00038, Peaxi162Scf00533g00077, Peaxi162Scf00534g00211, Peaxi162Scf00535g00024, Peaxi162Scf00535g00026, Peaxi162Scf00535g00042, Peaxi162Scf00535g00054, Peaxi162Scf00535g00058, Peaxi162Scf00535g00123, Peaxi162Scf00535g00220, Peaxi162Scf00535g00222, Peaxi162Scf00535g00620, Peaxi162Scf00535g00733, Peaxi162Scf00535t00061, Peaxi162Scf00536g00118, Peaxi162Scf00536t00052, Peaxi162Scf00537g00002, Peaxi162Scf00537g00028, Peaxi162Scf00538g00035, Peaxi162Scf00538g00125, Peaxi162Scf00538g00314,
Peaxi162Scf00538t00061, Peaxi162Scf00539g00041, Peaxi162Scf00540g00008, Peaxi162Scf00540g00022, Peaxi162Scf00540g00026, Peaxi162Scf00540g00620, Peaxi162Scf00541t00051, Peaxi162Scf00541t00052, Peaxi162Scf00542g00059, Peaxi162Scf00542g00510, Peaxi162Scf00542g00626, Peaxi162Scf00543g00012, Peaxi162Scf00543g00420, Peaxi162Scf00543t00011, Peaxi162Scf00544g00922, Peaxi162Scf00544g01012, Peaxi162Scf00546g00007, Peaxi162Scf00548g00425, Peaxi162Scf00548t00021, Peaxi162Scf00549g00022, Peaxi162Scf00549g00033, Peaxi162Scf00549g00113, Peaxi162Scf00549g00427, Peaxi162Scf00549g00428, Peaxi162Scf00549g10014,
Peaxi162Scf00550g00428, Peaxi162Scf00550g00429, Peaxi162Scf00550g00548, Peaxi162Scf00550g00553, Peaxi162Scf00552g00514, Peaxi162Scf00553g00220, Peaxi162Scf00553g00521, Peaxi162Scf00553g00627, Peaxi162Scf00553g00814, Peaxi162Scf00553g01113, Peaxi162Scf00554g00924, Peaxi162Scf00554g00925, Peaxi162Scf00557g00216, Peaxi162Scf00557t00021, Peaxi162Scf00558g00219, Peaxi162Scf00558g00317, Peaxi162Scf00558g00517, Peaxi162Scf00559g00315, Peaxi162Scf00560g00011, Peaxi162Scf00560g00012, Peaxi162Scf00560g00042, Peaxi162Scf00560g00069, Peaxi162Scf00560g00513, Peaxi162Scf00560g00618, Peaxi162Scf00562g00411,
Peaxi162Scf00562g00611, Peaxi162Scf00563g00007, Peaxi162Scf00564g00007, Peaxi162Scf00564g00029, Peaxi162Scf00564g00034, Peaxi162Scf00565g00002, Peaxi162Scf00565g00015, Peaxi162Scf00565g00716, Peaxi162Scf00565g00719, Peaxi162Scf00566g00042, Peaxi162Scf00566g00219, Peaxi162Scf00568g00061, Peaxi162Scf00569g00013, Peaxi162Scf00569g00015, Peaxi162Scf00569g00016, Peaxi162Scf00569g00049, Peaxi162Scf00569g00054, Peaxi162Scf00569g00415, Peaxi162Scf00570g00044, Peaxi162Scf00570g00049, Peaxi162Scf00570g00051, Peaxi162Scf00570g00116, Peaxi162Scf00570g00713, Peaxi162Scf00572g00001, Peaxi162Scf00572g00008,
Peaxi162Scf00572g00216, Peaxi162Scf00572g00217, Peaxi162Scf00576g00010, Peaxi162Scf00576g00062, Peaxi162Scf00576g00120, Peaxi162Scf00576t00031, Peaxi162Scf00577g00036, Peaxi162Scf00577t00031, Peaxi162Scf00578g00523, Peaxi162Scf00578g00525, Peaxi162Scf00578g00527, Peaxi162Scf00579g00001, Peaxi162Scf00580g00016, Peaxi162Scf00580g00413, Peaxi162Scf00580g00419, Peaxi162Scf00581g00021, Peaxi162Scf00582g00064, Peaxi162Scf00582g00611, Peaxi162Scf00583g00032, Peaxi162Scf00583g00110, Peaxi162Scf00583g00122, Peaxi162Scf00583g00215, Peaxi162Scf00583g00529, Peaxi162Scf00583g00530, Peaxi162Scf00584g00015,
Peaxi162Scf00585g00317, Peaxi162Scf00585g00319, Peaxi162Scf00585g00513, Peaxi162Scf00586g00057, Peaxi162Scf00588g00126, Peaxi162Scf00588g01112, Peaxi162Scf00588t00111, Peaxi162Scf00589g00214, Peaxi162Scf00589g00217, Peaxi162Scf00589g00320, Peaxi162Scf00591g00053, Peaxi162Scf00591g00511, Peaxi162Scf00592g00112, Peaxi162Scf00592g00464, Peaxi162Scf00593g00326, Peaxi162Scf00594g00524, Peaxi162Scf00595g00112, Peaxi162Scf00597g00516, Peaxi162Scf00597g00826, Peaxi162Scf00598g00071, Peaxi162Scf00598g00085, Peaxi162Scf00601g00022, Peaxi162Scf00601t00001, Peaxi162Scf00602g00111, Peaxi162Scf00602g00611,
Peaxi162Scf00603g00021, Peaxi162Scf00603g00110, Peaxi162Scf00603g00214, Peaxi162Scf00604g00005, Peaxi162Scf00607g00057, Peaxi162Scf00608g00014, Peaxi162Scf00608g00058, Peaxi162Scf00608g00089, Peaxi162Scf00608g00317, Peaxi162Scf00608g00319, Peaxi162Scf00609g00312, Peaxi162Scf00610g00115, Peaxi162Scf00610g00125, Peaxi162Scf00610g00313, Peaxi162Scf00610g00314, Peaxi162Scf00610g00348, Peaxi162Scf00611g00218, Peaxi162Scf00611g00411, Peaxi162Scf00611t00011, Peaxi162Scf00612g00015, Peaxi162Scf00612g00037, Peaxi162Scf00612g00056, Peaxi162Scf00612g00133, Peaxi162Scf00613g00312, Peaxi162Scf00615g00067,
Peaxi162Scf00615g00312, Peaxi162Scf00616g00316, Peaxi162Scf00616g00319, Peaxi162Scf00616g00419, Peaxi162Scf00616g00625, Peaxi162Scf00616g00630, Peaxi162Scf00618g00019, Peaxi162Scf00618g00215, Peaxi162Scf00618g00342, Peaxi162Scf00618g00536, Peaxi162Scf00618g00615, Peaxi162Scf00618g00629, Peaxi162Scf00618g00630, Peaxi162Scf00618t00071, Peaxi162Scf00618t00072, Peaxi162Scf00620g00003, Peaxi162Scf00620g00019, Peaxi162Scf00620g00099, Peaxi162Scf00620g00119, Peaxi162Scf00620g00218, Peaxi162Scf00620g00517, Peaxi162Scf00620g00537, Peaxi162Scf00620t00051, Peaxi162Scf00622t00001, Peaxi162Scf00623g00007,
Peaxi162Scf00623g00114, Peaxi162Scf00623g00523, Peaxi162Scf00623t00012, Peaxi162Scf00624g00036, Peaxi162Scf00624g00918, Peaxi162Scf00625g00034, Peaxi162Scf00625t00001, Peaxi162Scf00626g00414, Peaxi162Scf00626g00416, Peaxi162Scf00626g00615, Peaxi162Scf00627g00008, Peaxi162Scf00627g00011, Peaxi162Scf00628g00019, Peaxi162Scf00630g00001, Peaxi162Scf00630g00037, Peaxi162Scf00632g00012, Peaxi162Scf00632g00022, Peaxi162Scf00632g00416, Peaxi162Scf00634g00011, Peaxi162Scf00634g00211, Peaxi162Scf00634g00516, Peaxi162Scf00634g00518, Peaxi162Scf00635g00714, Peaxi162Scf00635g00922, Peaxi162Scf00637g00213,
Peaxi162Scf00640g00034, Peaxi162Scf00641g00039, Peaxi162Scf00641g00816, Peaxi162Scf00642g00006, Peaxi162Scf00643g00003, Peaxi162Scf00643g00011, Peaxi162Scf00643g00021, Peaxi162Scf00643g00645, Peaxi162Scf00643g00651, Peaxi162Scf00643t00031, Peaxi162Scf00645g00018, Peaxi162Scf00646g00319, Peaxi162Scf00647g00014, Peaxi162Scf00647g00111, Peaxi162Scf00647g00218, Peaxi162Scf00647g00521, Peaxi162Scf00647g00529, Peaxi162Scf00648g00013, Peaxi162Scf00648g00313, Peaxi162Scf00648g10013, Peaxi162Scf00649g00054, Peaxi162Scf00651g00029, Peaxi162Scf00651g00114, Peaxi162Scf00651g00613, Peaxi162Scf00651g00626,
Peaxi162Scf00651g00629, Peaxi162Scf00651g00632, Peaxi162Scf00651g00635, Peaxi162Scf00651t00062, Peaxi162Scf00651t00063, Peaxi162Scf00652g00018, Peaxi162Scf00652g00118, Peaxi162Scf00652g00119, Peaxi162Scf00652g00215, Peaxi162Scf00652g00418, Peaxi162Scf00653g00417, Peaxi162Scf00654g00043, Peaxi162Scf00655g00009, Peaxi162Scf00655g00330, Peaxi162Scf00656g00007, Peaxi162Scf00658g00010, Peaxi162Scf00658g00638, Peaxi162Scf00658g00725, Peaxi162Scf00658g00834, Peaxi162Scf00658g00839, Peaxi162Scf00659g00012, Peaxi162Scf00661g00423, Peaxi162Scf00661g00520, Peaxi162Scf00663g00320, Peaxi162Scf00664g00009,
Peaxi162Scf00664g00056, Peaxi162Scf00665g00038, Peaxi162Scf00665g00146, Peaxi162Scf00666g00008, Peaxi162Scf00667g00025, Peaxi162Scf00668g00117, Peaxi162Scf00668g00448, Peaxi162Scf00672g00011, Peaxi162Scf00672g00047, Peaxi162Scf00672g00082, Peaxi162Scf00673g00012, Peaxi162Scf00673g00021, Peaxi162Scf00673g00042, Peaxi162Scf00673g00129, Peaxi162Scf00673g00136, Peaxi162Scf00673g00327, Peaxi162Scf00673g00434, Peaxi162Scf00675g00611, Peaxi162Scf00676g00219, Peaxi162Scf00677g00013, Peaxi162Scf00677g00332, Peaxi162Scf00678g00313, Peaxi162Scf00679g00110, Peaxi162Scf00679g00213, Peaxi162Scf00680g00638,
Peaxi162Scf00681g00014, Peaxi162Scf00682g00009, Peaxi162Scf00682g00114, Peaxi162Scf00683g00022, Peaxi162Scf00683g00023, Peaxi162Scf00683g00032, Peaxi162Scf00683g00044, Peaxi162Scf00683g00135, Peaxi162Scf00683g00150, Peaxi162Scf00683g00231, Peaxi162Scf00683g00340, Peaxi162Scf00684g00227, Peaxi162Scf00684g00234, Peaxi162Scf00684g00573, Peaxi162Scf00684g00578, Peaxi162Scf00685g00066, Peaxi162Scf00687g00021, Peaxi162Scf00687g00048, Peaxi162Scf00687g00610, Peaxi162Scf00689g00130, Peaxi162Scf00689g00225, Peaxi162Scf00689g00323, Peaxi162Scf00689g00342, Peaxi162Scf00689g00418, Peaxi162Scf00689g00558,
Peaxi162Scf00689g00564, Peaxi162Scf00690g00214, Peaxi162Scf00691g00115, Peaxi162Scf00691g00123, Peaxi162Scf00691g00215, Peaxi162Scf00691g00320, Peaxi162Scf00691g00514, Peaxi162Scf00691g00620, Peaxi162Scf00692g00414, Peaxi162Scf00692g00520, Peaxi162Scf00694g00430, Peaxi162Scf00695g00213, Peaxi162Scf00695g00215, Peaxi162Scf00696g00013, Peaxi162Scf00696g00024, Peaxi162Scf00696g00313, Peaxi162Scf00698g00117, Peaxi162Scf00699g00327, Peaxi162Scf00699g00521, Peaxi162Scf00699g00650, Peaxi162Scf00699g00653, Peaxi162Scf00700g00029, Peaxi162Scf00700g00040, Peaxi162Scf00700g00051, Peaxi162Scf00700g00429,
Peaxi162Scf00700g00436, Peaxi162Scf00700g00729, Peaxi162Scf00700g00732, Peaxi162Scf00701g00021, Peaxi162Scf00701t00051, Peaxi162Scf00702g00048, Peaxi162Scf00702g00057, Peaxi162Scf00703g00018, Peaxi162Scf00703g00025, Peaxi162Scf00703g00228, Peaxi162Scf00703g00231, Peaxi162Scf00704g00055, Peaxi162Scf00705g00018, Peaxi162Scf00705g00046, Peaxi162Scf00706g00121, Peaxi162Scf00706g00124, Peaxi162Scf00708g00039, Peaxi162Scf00710g00051, Peaxi162Scf00710g00529, Peaxi162Scf00710g00532, Peaxi162Scf00711g00013, Peaxi162Scf00711g00211, Peaxi162Scf00711g00414, Peaxi162Scf00711g00524, Peaxi162Scf00712g00029,
Peaxi162Scf00713g00018, Peaxi162Scf00713t00042, Peaxi162Scf00714g00323, Peaxi162Scf00714g00617, Peaxi162Scf00714g00620, Peaxi162Scf00715g00039, Peaxi162Scf00715g00117, Peaxi162Scf00715g00118, Peaxi162Scf00716g00110, Peaxi162Scf00716g00430, Peaxi162Scf00716g00433, Peaxi162Scf00717g00016, Peaxi162Scf00717g00217, Peaxi162Scf00717g00318, Peaxi162Scf00717t00021, Peaxi162Scf00720g00025, Peaxi162Scf00721g00033, Peaxi162Scf00722g00419, Peaxi162Scf00723g00110, Peaxi162Scf00724g00047, Peaxi162Scf00724g00117, Peaxi162Scf00724g00710, Peaxi162Scf00724g00713, Peaxi162Scf00725g00021, Peaxi162Scf00725g00114,
Peaxi162Scf00725g00412, Peaxi162Scf00725g00521, Peaxi162Scf00732g00135, Peaxi162Scf00732g00140, Peaxi162Scf00732g00145, Peaxi162Scf00732g00331, Peaxi162Scf00732g00340, Peaxi162Scf00732g00449, Peaxi162Scf00733g00036, Peaxi162Scf00734g00029, Peaxi162Scf00734g00047, Peaxi162Scf00734g00066, Peaxi162Scf00734g00210, Peaxi162Scf00736t00041, Peaxi162Scf00737g00411, Peaxi162Scf00738g00002, Peaxi162Scf00739g00126, Peaxi162Scf00739g00426, Peaxi162Scf00740g00002, Peaxi162Scf00740g00014, Peaxi162Scf00740g00017, Peaxi162Scf00740g00432, Peaxi162Scf00740g00543, Peaxi162Scf00740g00551, Peaxi162Scf00740g00559,
Peaxi162Scf00740t00021, Peaxi162Scf00742g00027, Peaxi162Scf00742g00028, Peaxi162Scf00742t00021, Peaxi162Scf00744g00019, Peaxi162Scf00744g00349, Peaxi162Scf00744g00358, Peaxi162Scf00745g00012, Peaxi162Scf00745g00017, Peaxi162Scf00745g00038, Peaxi162Scf00745g00318, Peaxi162Scf00745g00716, Peaxi162Scf00747g00120, Peaxi162Scf00747g00310, Peaxi162Scf00748g00096, Peaxi162Scf00751g00321, Peaxi162Scf00751t00031, Peaxi162Scf00752g00310, Peaxi162Scf00752g00410, Peaxi162Scf00753g00011, Peaxi162Scf00753g00022, Peaxi162Scf00753g00211, Peaxi162Scf00755g00011, Peaxi162Scf00755g00019, Peaxi162Scf00756g00212,
Peaxi162Scf00759g00211, Peaxi162Scf00760g00023, Peaxi162Scf00760g00025, Peaxi162Scf00760g00026, Peaxi162Scf00760g00314, Peaxi162Scf00763g00121, Peaxi162Scf00763g00222, Peaxi162Scf00763g00229, Peaxi162Scf00763g00431, Peaxi162Scf00763g00441, Peaxi162Scf00764g00113, Peaxi162Scf00765g00015, Peaxi162Scf00765g00018, Peaxi162Scf00765g00049, Peaxi162Scf00765g00313, Peaxi162Scf00766g00213, Peaxi162Scf00767g00037, Peaxi162Scf00767g00068, Peaxi162Scf00767g00413, Peaxi162Scf00769g00003, Peaxi162Scf00769g00011, Peaxi162Scf00769g00043, Peaxi162Scf00770g00042, Peaxi162Scf00770g00115, Peaxi162Scf00770g00126,
Peaxi162Scf00771g00026, Peaxi162Scf00772g00016, Peaxi162Scf00773g00013, Peaxi162Scf00775g00039, Peaxi162Scf00775g00611, Peaxi162Scf00776g00027, Peaxi162Scf00776g00113, Peaxi162Scf00776g00122, Peaxi162Scf00777g00048, Peaxi162Scf00777g00049, Peaxi162Scf00777g00213, Peaxi162Scf00777g00522, Peaxi162Scf00778g00013, Peaxi162Scf00780g00014, Peaxi162Scf00780g00017, Peaxi162Scf00780g00021, Peaxi162Scf00781g00011, Peaxi162Scf00781g00049, Peaxi162Scf00782g00007, Peaxi162Scf00783g00122, Peaxi162Scf00783g00131, Peaxi162Scf00783g00133, Peaxi162Scf00783g00217, Peaxi162Scf00784g00029, Peaxi162Scf00784g00035,
Peaxi162Scf00784g00044, Peaxi162Scf00786g00119, Peaxi162Scf00786g00450, Peaxi162Scf00788g00013, Peaxi162Scf00788g00213, Peaxi162Scf00789g00216, Peaxi162Scf00789g00411, Peaxi162Scf00789g00531, Peaxi162Scf00789g00533, Peaxi162Scf00790g00012, Peaxi162Scf00791g00003, Peaxi162Scf00791g00313, Peaxi162Scf00791g00417, Peaxi162Scf00793g00211, Peaxi162Scf00793g00212, Peaxi162Scf00793g00345, Peaxi162Scf00793g00346, Peaxi162Scf00795g00018, Peaxi162Scf00796g00114, Peaxi162Scf00799g00025, Peaxi162Scf00799g00113, Peaxi162Scf00800g00054, Peaxi162Scf00801g00210, Peaxi162Scf00802g00014, Peaxi162Scf00802g00025,
Peaxi162Scf00802g00236, Peaxi162Scf00802g00238, Peaxi162Scf00803g00115, Peaxi162Scf00803g00421, Peaxi162Scf00804g00017, Peaxi162Scf00809g00213, Peaxi162Scf00809g00418, Peaxi162Scf00811g00221, Peaxi162Scf00811g00335, Peaxi162Scf00815g00352, Peaxi162Scf00815g00358, Peaxi162Scf00816g00023, Peaxi162Scf00817g00123, Peaxi162Scf00818g00019, Peaxi162Scf00818g00123, Peaxi162Scf00818g00127, Peaxi162Scf00818g00215, Peaxi162Scf00818g00218, Peaxi162Scf00818g00526, Peaxi162Scf00818g00531, Peaxi162Scf00819g00033, Peaxi162Scf00820g00042, Peaxi162Scf00820g00117, Peaxi162Scf00820g00510, Peaxi162Scf00822g00007,
Peaxi162Scf00823g00016, Peaxi162Scf00824g00019, Peaxi162Scf00825g00020, Peaxi162Scf00825g00123, Peaxi162Scf00825g00235, Peaxi162Scf00825g00423, Peaxi162Scf00825g00424, Peaxi162Scf00825g00425, Peaxi162Scf00825t00041, Peaxi162Scf00827g00036, Peaxi162Scf00827g00065, Peaxi162Scf00827g00218, Peaxi162Scf00827g00517, Peaxi162Scf00828g00020, Peaxi162Scf00828g00032, Peaxi162Scf00828g00042, Peaxi162Scf00828g00118, Peaxi162Scf00828g00415, Peaxi162Scf00831g00110, Peaxi162Scf00831g00213, Peaxi162Scf00832g00006, Peaxi162Scf00832g00324, Peaxi162Scf00833g00531, Peaxi162Scf00833g00532, Peaxi162Scf00834g00003,
Peaxi162Scf00835t00031, Peaxi162Scf00836g00005, Peaxi162Scf00836g00037, Peaxi162Scf00836g00218, Peaxi162Scf00836t00031, Peaxi162Scf00837t00071, Peaxi162Scf00838g00003, Peaxi162Scf00839g00001, Peaxi162Scf00839g00235, Peaxi162Scf00840g00115, Peaxi162Scf00840g00311, Peaxi162Scf00840g00421, Peaxi162Scf00841g00041, Peaxi162Scf00842g00214, Peaxi162Scf00844g00312, Peaxi162Scf00845g00010, Peaxi162Scf00845g00023, Peaxi162Scf00845g00027, Peaxi162Scf00845g00116, Peaxi162Scf00849g00012, Peaxi162Scf00850g00010, Peaxi162Scf00851g00054, Peaxi162Scf00851g00425, Peaxi162Scf00853g00016, Peaxi162Scf00853g00433,
Peaxi162Scf00854g00219, Peaxi162Scf00855g00013, Peaxi162Scf00855g00217, Peaxi162Scf00856g00324, Peaxi162Scf00857g00007, Peaxi162Scf00860g00017, Peaxi162Scf00860g00422, Peaxi162Scf00860g00429, Peaxi162Scf00861g00321, Peaxi162Scf00870g00021, Peaxi162Scf00870g00212, Peaxi162Scf00870g00217, Peaxi162Scf00871g00029, Peaxi162Scf00875g00037, Peaxi162Scf00876g00021, Peaxi162Scf00876g00022, Peaxi162Scf00876g00114, Peaxi162Scf00876g00219, Peaxi162Scf00876g00441, Peaxi162Scf00877g00020, Peaxi162Scf00878t00031, Peaxi162Scf00879g00021, Peaxi162Scf00879g00221, Peaxi162Scf00880g00320, Peaxi162Scf00882g00001,
Peaxi162Scf00882g00017, Peaxi162Scf00882g00021, Peaxi162Scf00883g00099, Peaxi162Scf00884g00023, Peaxi162Scf00886g00028, Peaxi162Scf00886g00226, Peaxi162Scf00887g00014, Peaxi162Scf00888g00116, Peaxi162Scf00888g00410, Peaxi162Scf00889g00110, Peaxi162Scf00890g00011, Peaxi162Scf00890g00113, Peaxi162Scf00891g00127, Peaxi162Scf00891g00219, Peaxi162Scf00892g00019, Peaxi162Scf00895g00011, Peaxi162Scf00896g00014, Peaxi162Scf00897g00015, Peaxi162Scf00897g00038, Peaxi162Scf00897g00045, Peaxi162Scf00897g00411, Peaxi162Scf00900g00110, Peaxi162Scf00901g00035, Peaxi162Scf00903g00213, Peaxi162Scf00904g00110,
Peaxi162Scf00904g00123, Peaxi162Scf00904g00321, Peaxi162Scf00904g00463, Peaxi162Scf00904g00464, Peaxi162Scf00904t00041, Peaxi162Scf00906g00226, Peaxi162Scf00906g00228, Peaxi162Scf00907g00014, Peaxi162Scf00908g00016, Peaxi162Scf00910g00221, Peaxi162Scf00911g00004, Peaxi162Scf00912g00125, Peaxi162Scf00912g00137, Peaxi162Scf00914g00530, Peaxi162Scf00915g00036, Peaxi162Scf00915g00122, Peaxi162Scf00915g00252, Peaxi162Scf00915g00253, Peaxi162Scf00916g00007, Peaxi162Scf00916g00131, Peaxi162Scf00916g00216, Peaxi162Scf00916g00217, Peaxi162Scf00918g00026, Peaxi162Scf00919g00310, Peaxi162Scf00919g00434,
Peaxi162Scf00921g00134, Peaxi162Scf00921g00217, Peaxi162Scf00921g00239, Peaxi162Scf00921g00242, Peaxi162Scf00922g00316, Peaxi162Scf00924g00019, Peaxi162Scf00924g00122, Peaxi162Scf00924g00123, Peaxi162Scf00925g00015, Peaxi162Scf00926g00112, Peaxi162Scf00926g00514, Peaxi162Scf00926g00518, Peaxi162Scf00928g00025, Peaxi162Scf00928g00224, Peaxi162Scf00929g00313, Peaxi162Scf00929g00517, Peaxi162Scf00929g00711, Peaxi162Scf00931g00036, Peaxi162Scf00931g00055, Peaxi162Scf00931g00117, Peaxi162Scf00931g00515, Peaxi162Scf00931t00001, Peaxi162Scf00932g00010, Peaxi162Scf00932g00022, Peaxi162Scf00932t00021,
Peaxi162Scf00934g00134, Peaxi162Scf00934g00135, Peaxi162Scf00936t00031, Peaxi162Scf00937g00328, Peaxi162Scf00938t00011, Peaxi162Scf00938t00012, Peaxi162Scf00938t00013, Peaxi162Scf00941g00006, Peaxi162Scf00941g00014, Peaxi162Scf00941t00001, Peaxi162Scf00943g00015, Peaxi162Scf00943g00418, Peaxi162Scf00944g00011, Peaxi162Scf00945g00215, Peaxi162Scf00949g00112, Peaxi162Scf00950g00007, Peaxi162Scf00951t00032, Peaxi162Scf00952g00110, Peaxi162Scf00952g00314, Peaxi162Scf00953g00113, Peaxi162Scf00953g00116, Peaxi162Scf00953g00217, Peaxi162Scf00954g00225, Peaxi162Scf00954g00227, Peaxi162Scf00954t00033,
Peaxi162Scf00956g00017, Peaxi162Scf00957g00017, Peaxi162Scf00957g00328, Peaxi162Scf00957g00331, Peaxi162Scf00958g00004, Peaxi162Scf00959g00414, Peaxi162Scf00961g00117, Peaxi162Scf00962g00039, Peaxi162Scf00964g00150, Peaxi162Scf00966g00021, Peaxi162Scf00970g00006, Peaxi162Scf00970g00016, Peaxi162Scf00972g00036, Peaxi162Scf00972t00011, Peaxi162Scf00976g00023, Peaxi162Scf00976g00315, Peaxi162Scf00977g00002, Peaxi162Scf00977g00312, Peaxi162Scf00979g00003, Peaxi162Scf00979g00008, Peaxi162Scf00980g00016, Peaxi162Scf00980g00131, Peaxi162Scf00981g00013, Peaxi162Scf00981g00019, Peaxi162Scf00981g00020,
Peaxi162Scf00981g00113, Peaxi162Scf00981g00215, Peaxi162Scf00981g00433, Peaxi162Scf00982g00011, Peaxi162Scf00982g00017, Peaxi162Scf00982g00026, Peaxi162Scf00983g00022, Peaxi162Scf00984g00243, Peaxi162Scf00984g10024, Peaxi162Scf00985g00046, Peaxi162Scf00986g00001, Peaxi162Scf00986g00225, Peaxi162Scf00987g00214, Peaxi162Scf00987g00215, Peaxi162Scf00987g00216, Peaxi162Scf00987g00418, Peaxi162Scf00988g00323, Peaxi162Scf00989g00006, Peaxi162Scf00990g00013, Peaxi162Scf00991t00032, Peaxi162Scf00992g00027, Peaxi162Scf00992g00313, Peaxi162Scf00993g00338, Peaxi162Scf00993g00339, Peaxi162Scf00994g00026,
Peaxi162Scf00995g00328, Peaxi162Scf00998g00012, Peaxi162Scf00998g00127, Peaxi162Scf01003g00015, Peaxi162Scf01006g00035, Peaxi162Scf01007g00117, Peaxi162Scf01009g00022, Peaxi162Scf01010g00010, Peaxi162Scf01010g00216, Peaxi162Scf01010g00218, Peaxi162Scf01011g00211, Peaxi162Scf01012g00022, Peaxi162Scf01012g00027, Peaxi162Scf01012g00235, Peaxi162Scf01012g00239, Peaxi162Scf01012g00240, Peaxi162Scf01013g00022, Peaxi162Scf01018g00004, Peaxi162Scf01018g00110, Peaxi162Scf01018g00211, Peaxi162Scf01018g00310, Peaxi162Scf01018g00311, Peaxi162Scf01019g00015, Peaxi162Scf01021g00118, Peaxi162Scf01021g00121,
Peaxi162Scf01021g00211, Peaxi162Scf01022g00326, Peaxi162Scf01022g00328, Peaxi162Scf01022g00330, Peaxi162Scf01023g00417, Peaxi162Scf01024g00326, Peaxi162Scf01026g00008, Peaxi162Scf01026g00025, Peaxi162Scf01026g00258, Peaxi162Scf01027g00012, Peaxi162Scf01035g00011, Peaxi162Scf01039g00135, Peaxi162Scf01039g00226, Peaxi162Scf01040g00007, Peaxi162Scf01042g00111, Peaxi162Scf01042g00113, Peaxi162Scf01044g00227, Peaxi162Scf01044g00232, Peaxi162Scf01049g00013, Peaxi162Scf01050g00222, Peaxi162Scf01051g00002, Peaxi162Scf01052g00017, Peaxi162Scf01052g00031, Peaxi162Scf01052g10014, Peaxi162Scf01054g00016,
Peaxi162Scf01056g00016, Peaxi162Scf01056g00121, Peaxi162Scf01058g00011, Peaxi162Scf01058g00150, Peaxi162Scf01060g00139, Peaxi162Scf01064g00024, Peaxi162Scf01064g00027, Peaxi162Scf01064g00257, Peaxi162Scf01066g00002, Peaxi162Scf01066g00015, Peaxi162Scf01067g00023, Peaxi162Scf01071g00011, Peaxi162Scf01073g00003, Peaxi162Scf01073g00115, Peaxi162Scf01073g00116, Peaxi162Scf01075g00007, Peaxi162Scf01078g00031, Peaxi162Scf01078g00415, Peaxi162Scf01078g00513, Peaxi162Scf01079g00008, Peaxi162Scf01079g00216, Peaxi162Scf01079g00217, Peaxi162Scf01080g00006, Peaxi162Scf01081g00002, Peaxi162Scf01086g00023,
Peaxi162Scf01086g00024, Peaxi162Scf01086g00145, Peaxi162Scf01087g00004, Peaxi162Scf01087g00125, Peaxi162Scf01089g00021, Peaxi162Scf01090g00122, Peaxi162Scf01090g00123, Peaxi162Scf01091g00019, Peaxi162Scf01093g00210, Peaxi162Scf01096g00033, Peaxi162Scf01097g00110, Peaxi162Scf01097t00021, Peaxi162Scf01097t00042, Peaxi162Scf01098g00002, Peaxi162Scf01099g00015, Peaxi162Scf01100g00115, Peaxi162Scf01101g00048, Peaxi162Scf01103g00215, Peaxi162Scf01105g00015, Peaxi162Scf01110g00001, Peaxi162Scf01112g00131, Peaxi162Scf01114g00012, Peaxi162Scf01115g00011, Peaxi162Scf01116g00221, Peaxi162Scf01122g00017,
Peaxi162Scf01127g00030, Peaxi162Scf01130g00019, Peaxi162Scf01131g00012, Peaxi162Scf01132g00019, Peaxi162Scf01132g00315, Peaxi162Scf01132g00339, Peaxi162Scf01133g00014, Peaxi162Scf01133g00017, Peaxi162Scf01133g00024, Peaxi162Scf01139g00002, Peaxi162Scf01139g00005, Peaxi162Scf01141g00019, Peaxi162Scf01141g00126, Peaxi162Scf01142g00021, Peaxi162Scf01144g00012, Peaxi162Scf01147g00014, Peaxi162Scf01149g00027, Peaxi162Scf01157g00011, Peaxi162Scf01160g00016, Peaxi162Scf01161g00322, Peaxi162Scf01163g00119, Peaxi162Scf01164g00001, Peaxi162Scf01164g00018, Peaxi162Scf01165g00216, Peaxi162Scf01167g00016,
Peaxi162Scf01167g00121, Peaxi162Scf01172g00031, Peaxi162Scf01172g00034, Peaxi162Scf01176g00019, Peaxi162Scf01176g00120, Peaxi162Scf01176t00001, Peaxi162Scf01178g00019, Peaxi162Scf01178g00115, Peaxi162Scf01181g00019, Peaxi162Scf01184g00014, Peaxi162Scf01184g00019, Peaxi162Scf01184g00133, Peaxi162Scf01184g00135, Peaxi162Scf01191g00004, Peaxi162Scf01192g00317, Peaxi162Scf01196t00021, Peaxi162Scf01197g00111, Peaxi162Scf01205g00028, Peaxi162Scf01205g00112, Peaxi162Scf01205g00184, Peaxi162Scf01209g00012, Peaxi162Scf01211g00137, Peaxi162Scf01211g10016, Peaxi162Scf01215g00003, Peaxi162Scf01216g00039,
Peaxi162Scf01216g00047, Peaxi162Scf01216t00001, Peaxi162Scf01217g00019, Peaxi162Scf01218g00014, Peaxi162Scf01221g00001, Peaxi162Scf01221g00029, Peaxi162Scf01221g00042, Peaxi162Scf01221g00043, Peaxi162Scf01223t00001, Peaxi162Scf01227g00030, Peaxi162Scf01233g00008, Peaxi162Scf01234g00005, Peaxi162Scf01238g00022, Peaxi162Scf01240g00006, Peaxi162Scf01241g00014, Peaxi162Scf01242g00022, Peaxi162Scf01242g00032, Peaxi162Scf01242g00033, Peaxi162Scf01246g00007, Peaxi162Scf01248g00420, Peaxi162Scf01251g00013, Peaxi162Scf01251g00014, Peaxi162Scf01256g00017, Peaxi162Scf01261g00138, Peaxi162Scf01265g00122,
Peaxi162Scf01267g00005, Peaxi162Scf01269g00014, Peaxi162Scf01270g00111, Peaxi162Scf01276g00002, Peaxi162Scf01287g00013, Peaxi162Scf01290g00214, Peaxi162Scf01292g00028, Peaxi162Scf01294g00022, Peaxi162Scf01294g00031, Peaxi162Scf01294g00128, Peaxi162Scf01294g00226, Peaxi162Scf01294g00227, Peaxi162Scf01305g00031, Peaxi162Scf01309g00008, Peaxi162Scf01309g00018, Peaxi162Scf01310g00113, Peaxi162Scf01311g00024, Peaxi162Scf01312g00009, Peaxi162Scf01312t00001, Peaxi162Scf01313g00119, Peaxi162Scf01314g00012, Peaxi162Scf01324g00110, Peaxi162Scf01324g00211, Peaxi162Scf01324g00212, Peaxi162Scf01324g00253,
Peaxi162Scf01333g00114, Peaxi162Scf01333g10014, Peaxi162Scf01336g00015, Peaxi162Scf01336g00018, Peaxi162Scf01336g00120, Peaxi162Scf01337g00023, Peaxi162Scf01343g00111, Peaxi162Scf01343g00117, Peaxi162Scf01343g00148, Peaxi162Scf01343g00154, Peaxi162Scf01347g00135, Peaxi162Scf01347g00140, Peaxi162Scf01347g00143, Peaxi162Scf01352g00015, Peaxi162Scf01356g00004, Peaxi162Scf01363g00021, Peaxi162Scf01365g00027, Peaxi162Scf01365g00032, Peaxi162Scf01367g00004, Peaxi162Scf01371g00005, Peaxi162Scf01372g00048, Peaxi162Scf01375g00012, Peaxi162Scf01376g00014, Peaxi162Scf01378g00113, Peaxi162Scf01390g00035,
Peaxi162Scf01390g00037, Peaxi162Scf01397g00001, Peaxi162Scf01397g00011, Peaxi162Scf01405g00014, Peaxi162Scf01419g00112, Peaxi162Scf01419g00115, Peaxi162Scf01424g00013, Peaxi162Scf01462g00001, Peaxi162Scf01479g00014, Peaxi162Scf01492g00010, Peaxi162Scf01501g00014, Peaxi162Scf01514g00031, Peaxi162Scf01517g00013, Peaxi162Scf01517g00130, Peaxi162Scf01520t00001, Peaxi162Scf01528g00009, Peaxi162Scf01528g00012, Peaxi162Scf01528t00001, Peaxi162Scf01528t00002, Peaxi162Scf01530g00041, Peaxi162Scf01533g00007, Peaxi162Scf01543g00120, Peaxi162Scf01558g00018, Peaxi162Scf01571g00013, Peaxi162Scf01574g00009,
Peaxi162Scf01574g00019, Peaxi162Scf01575g00006, Peaxi162Scf01578g00018, Peaxi162Scf01586g00004, Peaxi162Scf01586t00002, Peaxi162Scf01600g00023, Peaxi162Scf01604g00015, Peaxi162Scf01607g00012, Peaxi162Scf01607g00112, Peaxi162Scf01607g00116, Peaxi162Scf01635g00001, Peaxi162Scf01650g00038, Peaxi162Scf01650g00041, Peaxi162Scf01650g00050, Peaxi162Scf01677g00006, Peaxi162Scf01694g00018, Peaxi162Scf01719g00012, Peaxi162Scf01732g00002, Peaxi162Scf01732g00026, Peaxi162Scf01732g00027, Peaxi162Scf01780g00003, Peaxi162Scf01782t00001, Peaxi162Scf01810g00112, Peaxi162Scf01838g00005, Peaxi162Scf01860g00003,
Peaxi162Scf01890g00002, Peaxi162Scf01938g00005, Peaxi162Scf01969g00020, Peaxi162Scf01979g00003, Peaxi162Scf01985g00001, Peaxi162Scf02014g00001, Peaxi162Scf02035g00004, Peaxi162Scf02095g00009, Peaxi162Scf02108g00011, Peaxi162Scf02113g00007, Peaxi162Scf02113g00015, Peaxi162Scf02113t00001, Peaxi162Scf02118g00003, Peaxi162Scf02135g00019, Peaxi162Scf02135g00022, Peaxi162Scf02500g00005, Peaxi162Scf02507g00003, Peaxi162Scf02775t00001, Peaxi162Scf03041g00001, Peaxi162Scf03098g00003, Peaxi162Scf03180g00001, Peaxi162Scf03184g00005, Peaxi162Scf03254g00010, Peaxi162Scf03301t00001, Peaxi162Scf03393g00016,
Peaxi162Scf03393g00018, Peaxi162Scf03709g00004, Peaxi162Scf03779g00016, Peaxi162Scf03974g00003, Peaxi162Scf03976g00009, Peaxi162Scf09064g00003, Peaxi162Scf10378t00001, Peaxi162Scf14077g00001, Peaxi162Scf16175t00001, Peaxi162Scf16636g00001, Peaxi162Scf18400t00001, Peaxi162Scf18950t00001, Peaxi162Scf29964t00001, Peaxi162Scf34220g00001, Peaxi162Scf36127g00005, Peaxi162Scf39019t00001, Peaxi162Scf39339t00001, Peaxi162Scf41696g00002, Peaxi162Scf47975g00003, Peaxi162Scf48860g00001, Peaxi162Scf53195t00001, Peaxi162Scf59115g00001, Peaxi162Scf60748t00001, Peaxi162Scf71358g00001, Peaxi162Scf74350g00001,
Peaxi162Scf75237g00001, Peaxi162Scf79583t00001
